A KEGG organism pathway
Organism: Bifidobacterium breve ACS-071-V-Sch8b (Prokaryotes > Bacteria > Actinomycetota > Bifidobacterium)
Genes are placed on KEGG's reference pathway by orthology. The organism may not use every step.

Reactions
* Hexadecanoic acid <=> Palmitoyl-CoA. ATP + Hexadecanoic acid + CoA <=> AMP + Palmitoyl-CoA + Diphosphate (R01280, EC 6.2.1.3). Catalysed by long-chain-fatty-acid---CoA ligase: HMPREF9228_1496, HMPREF9228_0429, HMPREF9228_0941, HMPREF9228_0771.
* Primary alcohol <=> Aldehyde. Primary alcohol + NAD+ <=> Aldehyde + NADH + H+ (R00623, EC 1.1.1.1). Catalysed by acetaldehyde dehydrogenase / alcohol dehydrogenase: HMPREF9228_1699.
* Aldehyde <=> Fatty acid. Aldehyde + NAD+ + H2O <=> Fatty acid + NADH + H+ (R00631, EC 1.2.1.3). Catalysed by aldehyde dehydrogenase (NAD+): HMPREF9228_1307.

This pathway is Fatty acid degradation - Bifidobacterium breve ACS-071-V-Sch8b.
KEGG pathway bbv00071
Class: Metabolism > Lipid metabolism

Modules complete in this genome
* beta-Oxidation, acyl-CoA synthesis (M00086)
